Phenylpropanoid biosynthesis in Nectria haematococca (strain 77-13-4 / ATCC MYA-4622 / FGSC 9596 / MPVI)
Subsystem of Path2Models BMID000000141329, a genome-scale metabolic model of Nectria haematococca (strain 77-13-4 / ATCC MYA-4622 / FGSC 9596 / MPVI). It holds 4 reactions and 16 genes.
The model assigns no subsystems; reactions are grouped by the KEGG pathway of their KEGG reaction, so a group may be only a fragment of its pathway. Arrows are two-way because the pipeline did not curate directions.

reaction | equation | compartment | EC | gene rule | PMID
Donor:hydrogen-peroxide oxidoreductase | 4-hydroxycinnamyl alcohol <=> p-hydroxyphenyl lignin | intracellular | 1.11.1.21, 1.11.1.7 | NECHADRAFT_102077 or NECHADRAFT_52569 | -
Donor:hydrogen-peroxide oxidoreductase | coniferol <=> guaiacyl lignin | intracellular | 1.11.1.21, 1.11.1.7 | NECHADRAFT_102077 or NECHADRAFT_52569 | -
Donor:hydrogen-peroxide oxidoreductase | sinapyl alcohol <=> syringal lignin | intracellular | 1.11.1.21, 1.11.1.7 | NECHADRAFT_102077 or NECHADRAFT_52569 | -
beta-D-Glucosyl-2-coumarinate glucohydrolase | H2O + cis-beta-D-glucosyl-2-hydroxycinnamate <=> cis-2-coumarate + D-glucopyranose | intracellular | 3.2.1.21 | NECHADRAFT_123279 or NECHADRAFT_37665 or NECHADRAFT_39290 or NECHADRAFT_54877 or NECHADRAFT_55920 or NECHADRAFT_56640 or NECHADRAFT_61525 or NECHADRAFT_70519 or NECHADRAFT_72948 or NECHADRAFT_77768 or NECHADRAFT_85035 or NECHADRAFT_90516 or NECHADRAFT_91612 or NECHADRAFT_94882 | -

Genes: NECHADRAFT_102077, NECHADRAFT_52569, NECHADRAFT_123279, NECHADRAFT_37665, NECHADRAFT_39290, NECHADRAFT_54877, NECHADRAFT_55920, NECHADRAFT_56640, NECHADRAFT_61525, NECHADRAFT_70519, NECHADRAFT_72948, NECHADRAFT_77768, NECHADRAFT_85035, NECHADRAFT_90516, NECHADRAFT_91612, NECHADRAFT_94882